Organism: Aerolutibacter ruishenii. Proteins placed by automatic annotation (unreviewed entries).

Sub-pathway: GMP from XMP (L-Gln route)
Step 1 of 1: GMP synthase (glutamine-hydrolyzing) (EC 6.3.5.2). Genes: guaA (IP93_01476, A0A562LVC3)
  XMP + L-glutamine + ATP + H2O = GMP + L-glutamate + AMP + diphosphate + 2 H(+) [RHEA:11680]

Pathway: GMP biosynthesis (purine metabolism) in Aerolutibacter ruishenii.
